One subsystem of Aeromonas_bestiarum_S23_bc23_testmultiplegenomes (TheMEMOLab/SalmonMicrobialGenomeAtlas_SMGA), a genome-scale metabolic model of Aeromonas bestiarum: 21 reactions and 16 genes.
The model file names no subsystems; reactions are grouped by the subsystem or pathway that their identifiers have in BiGG, VMH, KEGG or MetaCyc, so a group may be only a fragment of its pathway.

1. 5 aminolevulinate hydro lyase adding 5 aminolevulinate and cyclizing porphobilinogen forming, EC 4.2.1.24
   2 5-Amino-4-oxopentanoate => 2 H2O + H+ + Porphobilinogen  (cytosol)
   Genes: Aeromonas_bestiarum_S23_bc23__testmultiplegenomes.RAST.CDS.3731

2. porphobilinogen 4 2 carboxyethyl 3 carboxymethylpyrrol 2 ylmethyltransferase hydrolysing, EC 2.5.1.61, 4.3.1.8
   H2O + 4 Porphobilinogen => 4 Ammonium + Hydroxymethylbilane  (cytosol)
   Genes: Aeromonas_bestiarum_S23_bc23__testmultiplegenomes.RAST.CDS.3287

3. Hydroxymethylbilane hydro lyasecyclizing, EC 4.2.1.75
   Hydroxymethylbilane <=> H2O + Uroporphyrinogen III  (cytosol)
   Genes: Aeromonas_bestiarum_S23_bc23__testmultiplegenomes.RAST.CDS.3288

4. Uroporphyrinogen III carboxy lyase, EC 4.1.1.37
   4 H+ + Uroporphyrinogen III => 4 CO2 + Coproporphyrinogen III  (cytosol)
   Genes: Aeromonas_bestiarum_S23_bc23__testmultiplegenomes.RAST.CDS.2940

5. Coproporphyrinogen oxygen oxidoreductasedecarboxylating, EC 1.3.3.3
   2 H+ + O2 + Coproporphyrinogen III => 2 H2O + 2 CO2 + Protoporphyrinogen IX  (cytosol)
   Genes: Aeromonas_bestiarum_S23_bc23__testmultiplegenomes.RAST.CDS.3498

6. coproporphyrinogen III S adenosyl L methionine oxidoreductasedecarboxylating, EC 1.3.98.3, 1.3.99.22
   2 S-Adenosyl-L-methionine + Coproporphyrinogen III => 2 CO2 + 2 L-Methionine + Protoporphyrinogen IX + 2 5'-Deoxyadenosine  (cytosol)
   Genes: Aeromonas_bestiarum_S23_bc23__testmultiplegenomes.RAST.CDS.3490

7. ATP cobIalamin Co beta adenosyltransferase, EC 2.5.1.17
   ATP + Cob(I)alamin => Inorganic triphosphate + Adenosylcobalamin  (cytosol)
   Genes: Aeromonas_bestiarum_S23_bc23__testmultiplegenomes.RAST.CDS.3848 or Aeromonas_bestiarum_S23_bc23__testmultiplegenomes.RAST.CDS.1750

8. S 4 Amino 5 oxopentanoate 4 5 aminomutase, EC 5.4.3.8
   5-Amino-4-oxopentanoate <=> L-Glutamate 1-semialdehyde  (cytosol)
   Genes: (Aeromonas_bestiarum_S23_bc23__testmultiplegenomes.RAST.CDS.4509 or Aeromonas_bestiarum_S23_bc23__testmultiplegenomes.RAST.CDS.1867) or Aeromonas_bestiarum_S23_bc23__testmultiplegenomes.RAST.CDS.1867

9. S Adenosyl L methionine uroporphyrin III C methyltransferase, EC 4.99.1.4
   2 H+ + Siroheme <=> Fe2+ + Sirohydrochlorin  (cytosol)
   Genes: Aeromonas_bestiarum_S23_bc23__testmultiplegenomes.RAST.CDS.3878 or Aeromonas_bestiarum_S23_bc23__testmultiplegenomes.RAST.CDS.4456

10. FeII oxygen oxidoreductase, EC 1.16.3.1
   4 H+ + O2 + 4 Fe2+ => 2 H2O + 4 Iron (Fe3+)  (cytosol)
   Genes: Aeromonas_bestiarum_S23_bc23__testmultiplegenomes.RAST.CDS.4212

11. protoheme ferro lyase protoporphyrin forming, EC 4.99.1.1
   Fe2+ + Protoporphyrin <=> 2 H+ + Protoheme  (cytosol)
   Genes: Aeromonas_bestiarum_S23_bc23__testmultiplegenomes.RAST.CDS.1691

12. protoheme IX farnesyltransferase, EC 2.5.1.-
   H2O + Protoheme + Farnesyl diphosphate => H+ + Diphosphate + Heme O  (cytosol)
   Genes: Aeromonas_bestiarum_S23_bc23__testmultiplegenomes.RAST.CDS.4235 or Aeromonas_bestiarum_S23_bc23__testmultiplegenomes.RAST.CDS.590

13. S Adenosyl L methionine uroporphyrin III C methyltransferase, EC 1.3.1.76
   NAD+ + Dihydrosirohydrochlorin <=> 2 H+ + NADH + Sirohydrochlorin  (cytosol)
   Genes: Aeromonas_bestiarum_S23_bc23__testmultiplegenomes.RAST.CDS.3878 or Aeromonas_bestiarum_S23_bc23__testmultiplegenomes.RAST.CDS.4456

14. Nicotinate nucleotide dimethylbenzimidazole phospho D ribosyltransferase, EC 2.4.2.21
   Nicotinate D-ribonucleotide + 5,6-Dimethylbenzimidazole => H+ + Nicotinate + N1-(5-Phospho-alpha-D-ribosyl)-5,6-dimethylbenzimidazole  (cytosol)
   Genes: unknown gene

15. R04594, EC 3.1.3.73
   H2O + N1-(5-Phospho-alpha-D-ribosyl)-5,6-dimethylbenzimidazole => Phosphate + N1-(alpha-D-ribosyl)-5,6-dimethylbenzimidazole  (cytosol)
   Genes: unknown gene

16. R05223, EC 2.7.8.26
   N1-(alpha-D-ribosyl)-5,6-dimethylbenzimidazole + Adenosine-GDP-cobinamide => H+ + GMP + Adenosylcobalamin  (cytosol)
   Genes: unknown gene

17. Uroporphyrinogen I carboxy lyase, EC 4.1.1.37
   4 H+ + Uroporphyrinogen I(8-) => 4 CO2 + Coproporphyrinogen I  (cytosol)
   Genes: Aeromonas_bestiarum_S23_bc23__testmultiplegenomes.RAST.CDS.2940

18. ATP cobIyrinic acid a c diamide Cobeta adenosyltransferase, EC 2.5.1.17
   ATP + H+ + Cob(I)yrinate a,c diamide => Inorganic triphosphate + Adenosyl cobyrinate diamide  (cytosol)
   Genes: Aeromonas_bestiarum_S23_bc23__testmultiplegenomes.RAST.CDS.1750 or Aeromonas_bestiarum_S23_bc23__testmultiplegenomes.RAST.CDS.3848

19. ATP cobinamide Cobeta adenosyltransferase, EC 2.5.1.17
   ATP + H+ + Cobinamide => Inorganic triphosphate + Adenosyl cobinamide  (cytosol)
   Genes: Aeromonas_bestiarum_S23_bc23__testmultiplegenomes.RAST.CDS.1750 or Aeromonas_bestiarum_S23_bc23__testmultiplegenomes.RAST.CDS.3848

20. R05221, EC 2.7.1.156
   ATP + Adenosyl cobinamide => H+ + ADP + Adenosyl cobinamide phosphate  (cytosol)
   Genes: unknown gene

21. R05222, EC 2.7.7.62
   GTP + Adenosyl cobinamide phosphate => H+ + Diphosphate + Adenosine-GDP-cobinamide  (cytosol)
   Genes: unknown gene

Genes: Aeromonas_bestiarum_S23_bc23__testmultiplegenomes.RAST.CDS.3731, Aeromonas_bestiarum_S23_bc23__testmultiplegenomes.RAST.CDS.4212, Aeromonas_bestiarum_S23_bc23__testmultiplegenomes.RAST.CDS.3287, Aeromonas_bestiarum_S23_bc23__testmultiplegenomes.RAST.CDS.1691, Aeromonas_bestiarum_S23_bc23__testmultiplegenomes.RAST.CDS.3848, Aeromonas_bestiarum_S23_bc23__testmultiplegenomes.RAST.CDS.1750, Aeromonas_bestiarum_S23_bc23__testmultiplegenomes.RAST.CDS.4509, Aeromonas_bestiarum_S23_bc23__testmultiplegenomes.RAST.CDS.1867, Aeromonas_bestiarum_S23_bc23__testmultiplegenomes.RAST.CDS.3878, Aeromonas_bestiarum_S23_bc23__testmultiplegenomes.RAST.CDS.4456, Aeromonas_bestiarum_S23_bc23__testmultiplegenomes.RAST.CDS.3288, Aeromonas_bestiarum_S23_bc23__testmultiplegenomes.RAST.CDS.2940, Aeromonas_bestiarum_S23_bc23__testmultiplegenomes.RAST.CDS.3498, Aeromonas_bestiarum_S23_bc23__testmultiplegenomes.RAST.CDS.3490, Aeromonas_bestiarum_S23_bc23__testmultiplegenomes.RAST.CDS.4235, Aeromonas_bestiarum_S23_bc23__testmultiplegenomes.RAST.CDS.590

Subsystem: Porphyrin and chlorophyll metabolism